MapMan bin: Protein homeostasis > protein quality control > ER Quality Control (ERQC) machinery > BiP chaperone system > nucleotide exchange factor (Grp170)
Species: Arabidopsis thaliana
Database: MapMan bin assignment (MapMan store resource 532)
Identifier: 19.1.1.2.5
Parent bin: Protein homeostasis > protein quality control > ER Quality Control (ERQC) machinery > BiP chaperone system

Genes assigned to this bin (1):
- AT4G16660 (heat shock protein 70 (Hsp 70) family protein)
